Pathway: Biosynthesis of various antibiotics - Pyramidobacter sp. YE332
KEGG pathway pyy00998
Organism: Pyramidobacter sp. YE332 (Prokaryotes > Bacteria > Synergistota > Pyramidobacter)
The steps and any description are KEGG's general ones. This genome's genes are matched to them by orthology.
Class: Metabolism > Biosynthesis of other secondary metabolites

Reactions:
  Anthraniloyl-CoA => 2-Methylquinolin-4-ol. Anthraniloyl-CoA + 2 Malonyl-CoA <=> 2-Methylquinolin-4-ol + 3 CO2 + 3 CoA (R12049, EC 2.3.1.-). Catalysed by acyl carrier protein: acpP (RAH42_08165).
  N-[(2S)-2-Amino-2-carboxyethyl]-L-glutamate => L-2,3-Diaminopropanoate. N-[(2S)-2-Amino-2-carboxyethyl]-L-glutamate + NAD+ + H2O <=> 2-Oxoglutarate + L-2,3-Diaminopropanoate + NADH + H+ (R11655, EC 1.5.1.51). Catalysed by N-[(2S)-2-amino-2-carboxyethyl]-L-glutamate dehydrogenase: RAH42_12000.
